L-cysteine biosynthesis in Spiribacter salilacus

Class: Amino-acid biosynthesis. Proteins placed by automatic annotation (unreviewed entries).

Sub-pathway: L-cysteine from L-serine
Step 2 of 2: cysteine synthase (EC 2.5.1.47). Genes: cysM (GH984_01165, A0A6N7QLM1)
  O-acetyl-L-serine + hydrogen sulfide = L-cysteine + acetate [RHEA:14829]
